Pathway: Bacterial chemotaxis - Pseudomonas soli
KEGG pathway pmos02030
Organism: Pseudomonas soli (Prokaryotes > Bacteria > other Gammaproteobacteria > Pseudomonas)
Derived from the reference map by orthology, which does not show that the pathway is active here.
Only part of this genome's gene assignments is listed here.
Class: Cellular Processes > Cell motility

Chemotaxis is the process by which cells sense chemical gradients in their environment and then move towards more favorable conditions. In chemotaxis, events at the receptors control autophosphorylation of the CheA histidine kinase, and the phosphohistidine is the substrate for the response regulator CheY, which catalyzes the transfer of the phosphoryl group to a conserved aspartate. The resulting CheY-P can interact with the switch mechanism in the motor. This interaction causes a change in behavior, such as in direction or speed of rotation of flagella.

Interactions and regulation (reference wiring, genes placed by orthology):
* O165_012195 [cheR] activates and inhibits O165_000185 [mcp] group (O165_000185 [mcp], O165_004465 [mcp], O165_014265 [mcp], O165_020845 [mcp]) and O165_004425 [aer] by methylation.
* fliN inhibits O165_015360 [cheY] by dephosphorylation.
* O165_015360 [cheY] acts indirectly on fliN.
* fliN acts indirectly on the complex of motC/O165_020275 [motA] + O165_015335 [motB]/O165_020270 [motB].
* D-Ribose activates O165_012765 [rbsB].
* Dipeptide activates O165_018175 [dppA] group (O165_018175 [dppA], O165_018180 [dppA], O165_018190 [dppA], O165_022575 [dppA]).

Genes:
* O165_012195: chemotaxis protein CheR [K00575; EC 2.1.1.80]
* fliN (O165_015410): flagellar motor switch protein FliN [K02417]
* motC (O165_015340): flagellar motor protein [K02556]
* O165_020275: flagellar motor protein MotA [K02556]
* O165_015335: flagellar motor protein MotD [K02557]
* O165_020270: flagellar motor protein MotB [K02557]
* O165_000185: chemotaxis protein [K03406]
* O165_004465: chemotaxis protein [K03406]
* O165_014265: chemotaxis protein [K03406]
* O165_020845: chemotaxis protein [K03406]
* O165_015360: histidine kinase [K03413]
* O165_004425: chemotaxis protein [K03776]
* O165_012765: LacI family transcriptional regulator [K10439]
* O165_018175: peptide ABC transporter substrate-binding protein [K12368]
* O165_018180: peptide ABC transporter substrate-binding protein [K12368]
* O165_018190: peptide ABC transporter substrate-binding protein [K12368]
* O165_022575: peptide ABC transporter substrate-binding protein [K12368]
